Fatty acid activation in Streptomyces radiopugnans CGMCC 4 3519
Subsystem of EMBL GEMs Streptomyces radiopugnans CGMCC 4 3519, a genome-scale metabolic model of Streptomyces radiopugnans CGMCC 4 3519. It holds 6 reactions and 4 genes.
The model file names no subsystems; reactions are grouped by the subsystem or pathway that their identifiers have in BiGG, VMH, KEGG or MetaCyc, so a group may be only a fragment of its pathway.

1. Fatty acid  CoA ligase  hexadecanoate, EC 6.2.1.3
   ATP + CoA + Hexadecanoate (n-C16:0) => AMP + Palmitoyl-CoA (n-C16:0CoA) + Diphosphate  (cytosol)
   Genes: WP_093654539.1 or WP_093655146.1 or WP_093657855.1 or WP_093659835.1

2. Fatty acid  CoA ligase  hexadecenoate
   ATP + CoA + Hexadecenoate (n-C16:1) => AMP + Hexadecenoyl-CoA (n-C16:1CoA) + Diphosphate  (cytosol)
   Genes: WP_093657855.1 or WP_093659835.1

3. Fatty acid  CoA ligase  octadecanoate, EC 6.2.1.3
   ATP + CoA + Octadecanoate (n-C18:0) => AMP + Diphosphate + Stearoyl-CoA (n-C18:0CoA)  (cytosol)
   Genes: WP_093657855.1

4. Fatty acid  CoA ligase  octadecenoate
   ATP + CoA + Octadecenoate (n-C18:1) => AMP + Octadecenoyl-CoA (n-C18:1CoA) + Diphosphate  (cytosol)
   Genes: WP_093657855.1 or WP_093659835.1

5. Fatty-acid--CoA ligase
   ATP + CoA + Arachidic acid => AMP + Diphosphate + Arachidyl coenzyme A  (cytosol)
   Genes: WP_093657855.1

6. Fatty-acid--CoA ligase (octanoate), EC 6.2.1.3
   ATP + CoA + Octanoate (n-C8:0) => AMP + Octanoyl-CoA (n-C8:0CoA) + Diphosphate  (cytosol)
   Genes: WP_093657855.1